MapMan bin: Protein homeostasis > proteolysis > metallopeptidase activities
Species: Lotus japonicus
Database: MapMan bin assignment (MapMan store resource 543)
Identifier: 19.4.5
Parent bin: Protein homeostasis > proteolysis
Child terms with annotated genes: Protein homeostasis > proteolysis > metallopeptidase activities > M3-class metalloprotease (Thimet) (3); Protein homeostasis > proteolysis > metallopeptidase activities > M8-class metalloprotease (Leishmanolysin) (2); Protein homeostasis > proteolysis > metallopeptidase activities > M10-class metalloprotease (Matrixin) (6); Protein homeostasis > proteolysis > metallopeptidase activities > M16-class metallopeptidase activities (5); Protein homeostasis > proteolysis > metallopeptidase activities > M48-class metallopeptidase activities (3); Protein homeostasis > proteolysis > metallopeptidase activities > aminopeptidase activities (20); Protein homeostasis > proteolysis > metallopeptidase activities > carboxypeptidase activities (7); Protein homeostasis > proteolysis > metallopeptidase activities > FtsH endopeptidase activities (12)

Protein homeostasis > proteolysis > metallopeptidase activities > M3-class metalloprotease (Thimet) (3):
- lotjagi2g1v0330300
- lotjagi3g1v0329900
- lotjagi6g1v0100000

Protein homeostasis > proteolysis > metallopeptidase activities > M8-class metalloprotease (Leishmanolysin) (2):
- lotjagi1g1v0417600
- lotjagi5g1v0018900

Protein homeostasis > proteolysis > metallopeptidase activities > M10-class metalloprotease (Matrixin) (6):
lotjagi2g1v0313400, lotjagi2g1v0313500_lc, lotjagi2g1v0313600, lotjagi2g1v0422500, lotjagi3g1v0050100, lotjagi3g1v0142200

Protein homeostasis > proteolysis > metallopeptidase activities > M16-class metallopeptidase activities (5):
lotjagi1g1v0673200_lc lotjagi6g1v0042300 lotjagi4g1v0442000 lotjagi4g1v0287900_lc lotjagi1g1v0718900

Protein homeostasis > proteolysis > metallopeptidase activities > M48-class metallopeptidase activities (3):
lotjagi6g1v0059300, lotjagi2g1v0154700, lotjagi1g1v0480400

Protein homeostasis > proteolysis > metallopeptidase activities > aminopeptidase activities (20):
lotjagi1g1v0236300, lotjagi1g1v0262400, lotjagi1g1v0300800, lotjagi1g1v0368900, lotjagi1g1v0773100, lotjagi2g1v0393500, lotjagi2g1v0400100, lotjagi3g1v0022900, lotjagi3g1v0419100, lotjagi3g1v0428600, lotjagi3g1v0428700, lotjagi3g1v0428800, lotjagi3g1v0429000, lotjagi3g1v0436800, lotjagi4g1v0287900_lc, lotjagi4g1v0428200, lotjagi5g1v0267400, lotjagi5g1v0349700, lotjagi5g1v0361400, lotjagi6g1v0067300

Protein homeostasis > proteolysis > metallopeptidase activities > carboxypeptidase activities (7):
- lotjagi2g1v0225900
- lotjagi1g1v0742100_lc
- lotjagi4g1v0364900
- lotjagi5g1v0287600
- lotjagi2g1v0225800
- lotjagi5g1v0274600
- lotjagi1g1v0435600

Protein homeostasis > proteolysis > metallopeptidase activities > FtsH endopeptidase activities (12):
- lotjagi6g1v0132900
- lotjagi2g1v0376100
- lotjagi1g1v0367100
- lotjagi1g1v0171800
- lotjagi2g1v0375900
- lotjagi4g1v0021600
- lotjagi5g1v0118800
- lotjagi1g1v0434400
- lotjagi1g1v0503600
- lotjagi1g1v0122800
- lotjagi1g1v0367200_lc
- lotjagi3g1v0099400
